Formaldehyde degradation in Hypericibacter terrae

Class: One-carbon metabolism. Proteins placed by automatic annotation (unreviewed entries).

Sub-pathway: formate from formaldehyde (glutathione route)
Step 1 of 3: S-(hydroxymethyl)glutathione synthase (EC 4.4.1.22). Genes: gfa (FRZ44_12310, A0A5J6MFQ3)
  S-(hydroxymethyl)glutathione = glutathione + formaldehyde [RHEA:22488]
